Organism: Pleomassaria siparia CBS 279.74. Proteins placed by automatic annotation (unreviewed entries).

Member: triose-phosphate isomerase (EC 5.3.1.1). Genes: K504DRAFT_388068 (A0A6G1JY62), K504DRAFT_460129 (A0A6G1K0A6)
  D-glyceraldehyde 3-phosphate = dihydroxyacetone phosphate [RHEA:18585]
Member: phosphoenolpyruvate carboxykinase (ATP) (EC 4.1.1.49). Genes: K504DRAFT_459724 (A0A6G1K1N3)
  oxaloacetate + ATP = phosphoenolpyruvate + ADP + CO2 [RHEA:18617]
Member: pyruvate carboxylase (EC 6.4.1.1). Genes: K504DRAFT_466803 (A0A6G1KC46)
  hydrogencarbonate + pyruvate + ATP = oxaloacetate + ADP + phosphate + H(+) [RHEA:20844]

Pathway: gluconeogenesis (carbohydrate biosynthesis) in Pleomassaria siparia CBS 279.74.
